Organism: Halotia branconii CENA392, genome GCF_029953635.1 (Cyanobacteriota); 7 of 9 orthologous groups of one pathway present.

- SecA, Preprotein translocase subunit SecA (COG0653): QI031_RS24215 (WP_281482150.1, 930 aa)
- SecE, Preprotein translocase subunit SecE (COG0690): QI031_RS25520 (WP_281482382.1, 73 aa)
- SecG, Protein translocase subunit SecG (COG1314): QI031_RS24745 (WP_281482249.1, 77 aa)
- SecY, Preprotein translocase subunit SecY (COG0201): QI031_RS24650 (WP_281482234.1, 437 aa)
- Srp, Signal recognition particle GTPase Srp/Ffh (COG0541): QI031_RS09135 (WP_281484865.1, 487 aa)
- FtsY, Signal recognition particle GTPase FtsY (COG0552): QI031_RS09930 (WP_281485012.1, 575 aa)
- YidC, Membrane protein insertase Oxa1/YidC/SpoIIIJ (COG0706): QI031_RS19595 (WP_281481329.1, 383 aa)
Not found in this genome: SecB (COG1952), Oxa1 (COG1422)

Pathway or system: Sec pathway.
